AGORA2 Brevibacterium massiliense 5401308: Histidine metabolism
Organism: Brevibacterium massiliense 5401308
18 reactions and 17 genes.

reaction | equation | compartment | EC | gene rule | PMID
ATPPRT: ATP phosphoribosyltransferase | ATP + 5-Phospho-alpha-D-ribose 1-diphosphate => Diphosphate + 1-(5-Phosphoribosyl)-ATP | cytosol | 2.4.2.17 | 1176165.3.1105_1.peg | -
PRATPP: phosphoribosyl-ATP pyrophosphatase | Water + 1-(5-Phosphoribosyl)-ATP => proton + Diphosphate + 1-(5-Phosphoribosyl)-AMP | cytosol | 3.6.1.31 | 1176165.3.1106_4.peg | -
PRAMPC: phosphoribosyl-AMP cyclohydrolase | Water + 1-(5-Phosphoribosyl)-AMP => 1-(5-Phosphoribosyl)-5-[(5-phosphoribosylamino)methylideneamino]imidazole-4-carboxamide | cytosol | 3.5.4.19 | 1176165.3.1101_5.peg | -
PRMICI: 1-(5-phosphoribosyl)-5-[(5-phosphoribosylamino)methylideneamino)imidazole-4-carboxamide isomerase | 1-(5-Phosphoribosyl)-5-[(5-phosphoribosylamino)methylideneamino]imidazole-4-carboxamide <=> 5-[(5-phospho-1-deoxyribulos-1-ylamino)methylideneamino]-1-(5-phosphoribosyl)imidazole-4-carboxamide | cytosol | 5.3.1.16 | 1176165.3.911_6.peg | -
IG3PS: Imidazole-glycerol-3-phosphate synthase | L-glutamine + 5-[(5-phospho-1-deoxyribulos-1-ylamino)methylideneamino]-1-(5-phosphoribosyl)imidazole-4-carboxamide => 5-Amino-1-(5-Phospho-D-ribosyl)imidazole-4-carboxamide + D-erythro-1-(Imidazol-4-yl)glycerol 3-phosphate + L-glutamate + proton | cytosol | 2.4.2.- | 1176165.3.910_7.peg | -
IGPDH: imidazoleglycerol-phosphate dehydratase | D-erythro-1-(Imidazol-4-yl)glycerol 3-phosphate => Water + 3-(Imidazol-4-yl)-2-oxopropyl phosphate | cytosol | 4.2.1.19 | 1176165.3.908_8.peg | -
HSTPTr: Histidinol-phosphate aminotransferase (EC 2.6.1.9) | 2-Oxoglutarate + L-Histidinol phosphate <=> L-glutamate + 3-(Imidazol-4-yl)-2-oxopropyl phosphate | cytosol | 2.6.1.9 | - | -
NFORGLUAH: Nforglu[c] amidohydrolase | Water + N-Formyl-L-glutamate <=> Formate + L-glutamate | cytosol | 3.5.1.68 | g.25151.CDS.98 | -
HISTP: histidinol-phosphatase | Water + L-Histidinol phosphate => L-Histidinol + hydrogenphosphate | cytosol | 3.1.3.15 | 1176165.3.1460_12.peg | -
HISTD: histidinol dehydrogenase | Water + L-Histidinol + 2 Nicotinamide adenine dinucleotide => 3 proton + L-histidine + 2 Nicotinamide adenine dinucleotide - reduced | cytosol | 1.1.1.23 | 1176165.3.1251_15.peg | -
HISD: Histidase | L-histidine => Ammonium + Urocanate | cytosol | 4.3.1.3 | g.25151.CDS.469 | -
URCN: Urocanase | Water + Urocanate => 4-Imidazolone-5-propanoate | cytosol | 4.2.1.49 | g.25151.CDS.702 | -
IZPN: Imidazolonepropionase | 4-Imidazolone-5-propanoate + Water => N-Formimidoyl-L-glutamate + proton | cytosol | 3.5.2.7 | g.25151.CDS.630 | -
FGLU: formimidoylglutamase | N-Formimidoyl-L-glutamate + Water + proton => Formamide + L-glutamate | cytosol | 3.5.3.8 | g.25151.CDS.1556 | -
NFLGLNH: N-Formimino-L-glutamate iminohydrolase | N-Formimidoyl-L-glutamate + Water + proton <=> N-Formyl-L-glutamate + Ammonium | cytosol | 3.5.3.8 | g.25151.CDS.345 | -
HISTDOX: L-histidinol:NAD+ oxidoreductase | L-Histidinol + Nicotinamide adenine dinucleotide <=> proton + L-Histidinal + Nicotinamide adenine dinucleotide - reduced | cytosol | - | g.25151.CDS.1960 or g.25151.CDS.1960 | -
HISTLOX: L-histidinal:NAD+ oxidoreductase | Water + L-Histidinal + Nicotinamide adenine dinucleotide => 2 proton + L-histidine + Nicotinamide adenine dinucleotide - reduced | cytosol | - | g.25151.CDS.1960 or g.25151.CDS.1960 | -
IMACTD: Imidazole Acetaldeyde Dehydrogenase | Water + imidazole-4-acetaldehyde + Nicotinamide adenine dinucleotide => 2 proton + imidazol-4-ylacetate + Nicotinamide adenine dinucleotide - reduced | cytosol | 1.2.1.3 | g.25151.CDS.804 or g.25151.CDS.1975 | -

Genes: 1176165.3.1105_1.peg, g.25151.CDS.1556, g.25151.CDS.469, 1176165.3.1251_15.peg, g.25151.CDS.1960, 1176165.3.1460_12.peg, 1176165.3.910_7.peg, 1176165.3.908_8.peg, g.25151.CDS.804, g.25151.CDS.1975, g.25151.CDS.630, g.25151.CDS.345, g.25151.CDS.98, 1176165.3.1101_5.peg, 1176165.3.1106_4.peg, 1176165.3.911_6.peg, g.25151.CDS.702